aerobic respiration I (cytochrome c)

Organism: Oryza sativa japonica
Source: OryzaCyc PMN 17 (computationally predicted pathway/genome database)

Reactions in order:
1. 5 H+ [in] + NADH [in] + a ubiquinone <=> 4 H+ [out] + NAD+ [in] + a ubiquinol (EC 7.1.1.2; NADH-DEHYDROG-A-RXN)
   enzyme: NADH:ubiquinone reductase (H(+)-translocating), encoded by Os02g0150300, Os02g0508000, Os11g0158200, Os12g0423142, Os02g0801300, Os09g0568900, Os10g0579300, Os02g0816800, Os01g0732100, Os01g0953600, Os07g0585800, Os03g0774200, Os08g0559000, Os12g0157400, Os02g0800500, Os10g0576000, Os03g0129900, Os08g0431500, Os05g0481600, Os07g0640100, Os01g0954000, Os08g0558900, Os08g0505001, Os02g0533800, Os09g0487500, Os07g0642900, Os05g0509200, Os01g0720300, Os07g0498300, Os12g0422971, Os12g0169700, Os03g0713400, Os05g0533700, Os03g0685900, Os07g0645400, Os03g0192400, Os01g0750800, Os03g0313000, Os02g0801200
2. a ubiquinol + Cytochromes-C-Oxidized + H+ => a ubiquinone + Cytochromes-C-Reduced + H+ (EC 7.1.1.8; 1.10.2.2-RXN)
   enzyme: quinol--cytochrome-c reductase, encoded by Os06g0175900, Os08g0246400, Os06g0177000
3. dioxygen [in] + 8 H+ [in] + 4 Cytochromes-C-Reduced [out] => 4 H+ [out] + 2 H2O [in] + 4 Cytochromes-C-Oxidized [out] (EC 7.1.1.9; CYTOCHROME-C-OXIDASE-RXN)
   enzyme: cytochrome-c oxidase, encoded by Os06g0142700, Os01g0612200, Os07g0113500, Os04g0343050, Os07g0260000, Os03g0772800, Os03g0136700
4. a ubiquinone + succinate [in] => a ubiquinol + fumarate [in] (EC 1.3.5.1; SUCCINATE-DEHYDROGENASE-UBIQUINONE-RXN)
   no enzyme is linked to this step in the database

Genes (49): Os02g0150300, Os02g0508000, Os11g0158200, Os12g0423142, Os02g0801300, Os09g0568900, Os10g0579300, Os02g0816800, Os01g0732100, Os01g0953600, Os07g0585800, Os03g0774200, Os08g0559000, Os12g0157400, Os02g0800500, Os10g0576000, Os03g0129900, Os08g0431500, Os05g0481600, Os07g0640100, Os01g0954000, Os08g0558900, Os08g0505001, Os02g0533800, Os09g0487500, Os07g0642900, Os05g0509200, Os01g0720300, Os07g0498300, Os12g0422971, Os12g0169700, Os03g0713400, Os05g0533700, Os03g0685900, Os07g0645400, Os03g0192400, Os01g0750800, Os03g0313000, Os02g0801200, Os06g0175900, Os08g0246400, Os06g0177000, Os06g0142700, Os01g0612200, Os07g0113500, Os04g0343050, Os07g0260000, Os03g0772800, Os03g0136700

Identifier: PWY-3781
Pathway class: Aerobic Respiration; Electron Transfer Chains

Summary:
Supporting evidence for this pathway in Oryza sativa Japonica Group: This pathway is on the list of Common Viridiplantae Pathways (CVP) generated for the COMET project, which includes pathways that are thought to be present in all or most Viridiplantae species including algae. All UPP pathways are automatically imported into databases regardless of Pathologic predictions. Summary from MetaCyc: General Background Like fermentation, respiration is a process by which electrons are passed from an electron donor to a terminal electron acceptor. However, in respiration the electrons do not pass directly from the donor to the acceptor. Instead, they pass a number of membrane-bound electron carriers that function as a transport chain, passing the electrons from one to another in steps that follow the electrochemical gradients between the electron donor and the acceptor. Each oxidized member of the electron transfer chain (which can be a flavoprotein, ETR-Quinones, a cytochrome, or other type of electron carrier) can be reduced by the reduced form of the preceding member, and the electrons flow through the chain all the way to the terminal acceptor, which could be oxygen in the case of aerobic respiration, or another type of molecule in anaerobic respiration. Known terminal acceptors include organic compounds (fumarate, dimethyl sulfoxide, or trimethylamine N-oxide), or inorganic compounds (nitrate, nitrite, nitrous oxide, chlorate, perchlorate, oxidized manganese ions, ferric iron, gold, selenate, arsenate, sulfate and elemental sulfur). During the process of electron transfer, a proton gradient is formed across the membrane due to three potential processes: 1. The use of some of the energy associated with the electron transfer for active pumping of protons across a membrane. 2. Exporting protons out of the cell during electron-to-hydrogen transfers. 3. Scalar reactions that consume protons on one side of a membrane, or produce them on the other side of the membrane, without actually moving a proton from one compartment to another. Upon passage of protons back into the cytoplasm, they drive multisubunit ATP synthase enzymes that generate ATP. About This Pathway Several NAD molecules are reduced to NADH in the glycolytic and TCA cycles. These energy-rich molecules have a pair of electrons with high transfer potential. The free energy liberated during transfer of those electrons can be used for synthesizing ATP. The aerobic respiration pathway shown here parallels the transport of electrons resulting from the oxidation of NADH with the creation of a proton gradient and accompanying membrane potential, leading to the synthesis of ATP. This electron transfer is performed in plants and animals, as well as some bacteria, by a series of four large electron carriers complexes also known as complex I-IV (electron transport chain or respiratory chain), present in the inner mitochondrial membrane. These complexes facilitate the passage of electrons from lower to higher redox potentials. Of those complexes, complex I accepts NADH and complex II accepts the TCA cycle intermediate succinate. The flow of electrons resulting from these oxidations causes protons to be pumped from the matrix side to the intermembrane space. This flow generates a proton-motive force composed of a pH gradient and a membrane potential. Those protons flow back into the matrix through various routes. Particularly, protons flow back through the ATP-synthesizing complex embedded in the mitochondrial membrane or bacterial inner membrane, leading to the synthesis of ATP. In contrast to the mitochondrial respiration in mammals and plants (this pathway), the oxidative phosphorylation in Saccharomyces cerevisiae via the respiration chain occurs without complex I. Instead Baker's yeast employs three NADH:ubiquinone oxidoreductases (type II - one internal, two external) which catalyze the reoxidation of cytosolic NADH to provide NAD+ (see aerobic respiration II (cytochrome c) (yeast)) [PMID 23086143, 1900238, 9733747, 9696750].
